484073 targets (part 2 of 2)
Arabidopsis lyrata, PlantRegMap

Method: promoter scan with the factor's binding motif, no further support

Genes with the motif in their promoter, continued:
494337, 494338, 494345, 494350, 494352, 494374, 494382, 494386, 494398, 494401, 494420, 494422, 494432, 494436, 494438, 494458, 494466, 494475, 494488, 494501, 494517, 494529, 494532, 494557, 494579,
494580, 494586, 494590, 494592, 494593, 494602, 494606, 494615, 494617, 494619, 494645, 494656, 494661, 494672, 494684, 494724, 494731, 494732, 494737, 494741, 494761, 494762, 494773, 494776, 494786,
494794, 494798, 494813, 494819, 494821, 494835, 494841, 494853, 494860, 494862, 494881, 494884, 494891, 494919, 494927, 494931, 494932, 494948, 494959, 494960, 494961, 494964, 494976, 494984, 494989,
495012, 495023, 495032, 495037, 495040, 495044, 495057, 495073, 495074, 495075, 495104, 495109, 495111, 495112, 495140, 495154, 495173, 495189, 495194, 495204, 495209, 495210, 495217, 495218, 495224,
495229, 495242, 495246, 495247, 495266, 495275, 495287, 495289, 495292, 495293, 495305, 495312, 495317, 495327, 495328, 495340, 495356, 495357, 495366, 495389, 495395, 495427, 495433, 495435, 495444,
495451, 495453, 495482, 495494, 495495, 495503, 495510, 495519, 495528, 495531, 495533, 495536, 495540, 495549, 495559, 495562, 495564, 495573, 495575, 495585, 495586, 495589, 495591, 495609, 495612,
495617, 495625, 495631, 495644, 495663, 495664, 495665, 495666, 495704, 495713, 495744, 495757, 495760, 495769, 495776, 495779, 495780, 495793, 495796, 495799, 495801, 495816, 495825, 495827, 495837,
495838, 495846, 495855, 495863, 495865, 495900, 495918, 495929, 495932, 495944, 495950, 495955, 495958, 495959, 495963, 495964, 495968, 495973, 495977, 495984, 495986, 495993, 496003, 496009, 496013,
496019, 496025, 496029, 496051, 496067, 496070, 496085, 496094, 496095, 496096, 496108, 496109, 496112, 496124, 496130, 496144, 496170, 496171, 496172, 496189, 496205, 496224, 496240, 496246, 496249,
496255, 496271, 496278, 496290, 496297, 496298, 496303, 496304, 496306, 496317, 496327, 496336, 496338, 496347, 496351, 496355, 496371, 496372, 496387, 496399, 496400, 496423, 496427, 496442, 496445,
496447, 496451, 496456, 496458, 496460, 496464, 496468, 496469, 496470, 496474, 496475, 496477, 496478, 496493, 496512, 496513, 496515, 496519, 496554, 496559, 496562, 496564, 496574, 496585, 496600,
496601, 496620, 496629, 496633, 496659, 496665, 496689, 496690, 496696, 496718, 496726, 496727, 496742, 496790, 496795, 496808, 496819, 496820, 496828, 496835, 496849, 496864, 496866, 496879, 496902,
496913, 496915, 496927, 496934, 496939, 496942, 496943, 496962, 496973, 496986, 496989, 496993, 497005, 497006, 497008, 497022, 497034, 497050, 497055, 497061, 497072, 497080, 497083, 497089, 497092,
497148, 497150, 497161, 497165, 497185, 497203, 497231, 497258, 497263, 497281, 497282, 497296, 497300, 497314, 497318, 497319, 497320, 497327, 497339, 497363, 497366, 497372, 497387, 497397, 497398,
497410, 497416, 497417, 497429, 497432, 497439, 497462, 497463, 497468, 497512, 497523, 497526, 497554, 887298, 887306, 887336, 887344, 887362, 887377, 887379, 887401, 887477, 887481, 887505, 887514,
887546, 887559, 887608, 887613, 887616, 887640, 887648, 887665, 887679, 887710, 887721, 887724, 887772, 887803, 887806, 887824, 887837, 887843, 887847, 887876, 887901, 887923, 887942, 887959, 887975,
888011, 888014, 888131, 888153, 888167, 888200, 888289, 888307, 888335, 888351, 888459, 888463, 888523, 888546, 888595, 888614, 888697, 888757, 888801, 888832, 888853, 888855, 888917, 888921, 888927,
888940, 889075, 889111, 889132, 889149, 889167, 889354, 889357, 889422, 889429, 889430, 889524, 889547, 889567, 889572, 889700, 889734, 889766, 889839, 889976, 889986, 890014, 890053, 890118, 890173,
890175, 890235, 890236, 890243, 890247, 890272, 890292, 890387, 890460, 890516, 890529, 890570, 890575, 890578, 890638, 890648, 890655, 890692, 890707, 890708, 890727, 890756, 890803, 890808, 890839,
890843, 890926, 890933, 890936, 890983, 890992, 890997, 891002, 891043, 891066, 891105, 891120, 891121, 891137, 891225, 891234, 891256, 891272, 891276, 891277, 891298, 891313, 891334, 891337, 891364,
891366, 891375, 891488, 891508, 891509, 891516, 891656, 891733, 891734, 891735, 891746, 891755, 891791, 891804, 891841, 891858, 891888, 891934, 891959, 891972, 892017, 892021, 892077, 892095, 892126,
892198, 892227, 892230, 892258, 892272, 892274, 892283, 892294, 892333, 892421, 892430, 892456, 892520, 892614, 892706, 892707, 892784, 892851, 892891, 892980, 892981, 893002, 893008, 893151, 893345,
893387, 893406, 893515, 893541, 893562, 893579, 893619, 893620, 893650, 893724, 893726, 893756, 893806, 893903, 893964, 893998, 894017, 894018, 894049, 894080, 894085, 894086, 894139, 894175, 894259,
894329, 894335, 894396, 894438, 894457, 894461, 894468, 894491, 894518, 894539, 894572, 894629, 894642, 894669, 894704, 894721, 894732, 894733, 894738, 894826, 894828, 894836, 894857, 894873, 894896,
894977, 895014, 895175, 895208, 895283, 895293, 895318, 895358, 895377, 895384, 895387, 895389, 895446, 895453, 895520, 895540, 895572, 895581, 895588, 895600, 895646, 895676, 895679, 895751, 895780,
895796, 895813, 895846, 895890, 895898, 895902, 895903, 895909, 895964, 895989, 895999, 896073, 896100, 896141, 896178, 896230, 896243, 896246, 896275, 896343, 896478, 896516, 896524, 896603, 896629,
896697, 896735, 896743, 896745, 896757, 896764, 896773, 896860, 896876, 896891, 896903, 896918, 896935, 896941, 896965, 897001, 897004, 897023, 897087, 897115, 897146, 897155, 897156, 897165, 897208,
897215, 897217, 897225, 897234, 897252, 897276, 897300, 897304, 897324, 897358, 897373, 897389, 897391, 897438, 897442, 897446, 897462, 897463, 897504, 897565, 897583, 897639, 897649, 897670, 897674,
897712, 897762, 897764, 897788, 897825, 897836, 897840, 897852, 897870, 897877, 897921, 898002, 898048, 898078, 898140, 898141, 898142, 898260, 898261, 898286, 898300, 898366, 898394, 898422, 898607,
898637, 898661, 898689, 898746, 898750, 898854, 898856, 898883, 898924, 898932, 899051, 899066, 899080, 899140, 899144, 899328, 899400, 899434, 899502, 899513, 899564, 899592, 899609, 899647, 899665,
899675, 899689, 899747, 899750, 899789, 899802, 899847, 899849, 899853, 899869, 899871, 899881, 899893, 899894, 899931, 899935, 899936, 899970, 899984, 900002, 900004, 900014, 900035, 900057, 900071,
900076, 900081, 900097, 900106, 900113, 900117, 900118, 900119, 900162, 900193, 900198, 900204, 900228, 900244, 900246, 900254, 900293, 900371, 900387, 900393, 900399, 900434, 900521, 900563, 900581,
900584, 900594, 900600, 900612, 900623, 900676, 900756, 900781, 900811, 900858, 900887, 900975, 901031, 901120, 901243, 901315, 901326, 901402, 901436, 901492, 901551, 901565, 901566, 901573, 901596,
901618, 901646, 901651, 901655, 901662, 901734, 901740, 901742, 901750, 901754, 901770, 901854, 901868, 901888, 902008, 902101, 902156, 902192, 902223, 902224, 902239, 902342, 902360, 902409, 902410,
902471, 902495, 902523, 902529, 902559, 902574, 902586, 902651, 902778, 902782, 902862, 902937, 902946, 902948, 903003, 903004, 903023, 903064, 903095, 903108, 903170, 903313, 903320, 903362, 903386,
903388, 903390, 903398, 903430, 903471, 903543, 903545, 903586, 903657, 903672, 903702, 903709, 903841, 903949, 903974, 903991, 904014, 904058, 904083, 904095, 904201, 904239, 904270, 904299, 904386,
904517, 904559, 904677, 904695, 904725, 904732, 904738, 904746, 904747, 904814, 904826, 904852, 904936, 905006, 905044, 905062, 905222, 905266, 905297, 905301, 905324, 905333, 905355, 905423, 905435,
905449, 905489, 905518, 905531, 905564, 905572, 905600, 905601, 905623, 905663, 905709, 905713, 905716, 905733, 905755, 905775, 905845, 905858, 905870, 905914, 905917, 905975, 905978, 905981, 905982,
905988, 906054, 906076, 906092, 906110, 906116, 906126, 906144, 906168, 906174, 906179, 906198, 906204, 906209, 906228, 906233, 906244, 906279, 906300, 906307, 906345, 906361, 906372, 906386, 906417,
906425, 906466, 906549, 906621, 906646, 906696, 906697, 906699, 906735, 906767, 906772, 906774, 906820, 906831, 906841, 906859, 906860, 906871, 906915, 906917, 906968, 906973, 906988, 907021, 907025,
907042, 907056, 907117, 907160, 907259, 907276, 907312, 907315, 907330, 907360, 907486, 907495, 907514, 907515, 907518, 907524, 907595, 907627, 907635, 907673, 907740, 907745, 907761, 907785, 907812,
907815, 907820, 907912, 907926, 907929, 907950, 907971, 907974, 907997, 908002, 908004, 908026, 908039, 908052, 908056, 908066, 908084, 908122, 908123, 908135, 908156, 908179, 908189, 908190, 908217,
908230, 908255, 908289, 908290, 908303, 908375, 908424, 908501, 908513, 908529, 908584, 908608, 908702, 908725, 908730, 908890, 908907, 908954, 908965, 908972, 909004, 909036, 909043, 909050, 909109,
909160, 909198, 909243, 909252, 909257, 909279, 909381, 909403, 909488, 909561, 909593, 909600, 909607, 909633, 909634, 909676, 909680, 909718, 909803, 909804, 909828, 909839, 909840, 909865, 909883,
909901, 909919, 909961, 909999, 910021, 910024, 910099, 910212, 910228, 910280, 910330, 910333, 910443, 910452, 910459, 910512, 910527, 910584, 910662, 910664, 910703, 910727, 910750, 910821, 910861,
910864, 910871, 910892, 910917, 910926, 910932, 910941, 910955, 911021, 911029, 911060, 911072, 911261, 911287, 911297, 911413, 911419, 911457, 911499, 911526, 911578, 911627, 911632, 911666, 911676,
911763, 911862, 911906, 911918, 911955, 911962, 912037, 912055, 912062, 912067, 912129, 912154, 912186, 912222, 912235, 912268, 912308, 912350, 912352, 912356, 912378, 912406, 912417, 912469, 912489,
912549, 912571, 912598, 912688, 912693, 912704, 912730, 912743, 912744, 912766, 912776, 912807, 912815, 912827, 912837, 912865, 912893, 912936, 913030, 913085, 913087, 913131, 913145, 913182, 913198,
913200, 913209, 913238, 913250, 913258, 913292, 913301, 913323, 913383, 913400, 913405, 913433, 913463, 913489, 913493, 913510, 913525, 913528, 913533, 913534, 913538, 913583, 913584, 913593, 913624,
913657, 913750, 913761, 913771, 913798, 913808, 913844, 913877, 913921, 913935, 913983, 913994, 914000, 914011, 914026, 914032, 914157, 914183, 914199, 914284, 914306, 914360, 914387, 914388, 914467,
914489, 914558, 914725, 914738, 914789, 914811, 914821, 914824, 914834, 914863, 914871, 914883, 914913, 914916, 914949, 915023, 915047, 915048, 915057, 915062, 915066, 915082, 915085, 915091, 915101,
915117, 915128, 915136, 915144, 915155, 915164, 915172, 915194, 915218, 915254, 915275, 915296, 915302, 915359, 915376, 915379, 915411, 915414, 915416, 915423, 915426, 915427, 915446, 915456, 915575,
915586, 915594, 915595, 915611, 915639, 915648, 915663, 915708, 915714, 915722, 915732, 915736, 915740, 915744, 915748, 915751, 915788, 915810, 915837, 915863, 915877, 915880, 915916, 915917, 915921,
915922, 915959, 916055, 916063, 916078, 916102, 916117, 916172, 916174, 916182, 916200, 916259, 916274, 916339, 916352, 916353, 916358, 916395, 916411, 916430, 916491, 916495, 916525, 916546, 916552,
916553, 916639, 916667, 916789, 916823, 916881, 916898, 916900, 916914, 916963, 916965, 916997, 917033, 917047, 917064, 917075, 917108, 917125, 917142, 917162, 917240, 917283, 917300, 917356, 917392,
917424, 917490, 917563, 917681, 917701, 917793, 917794, 917925, 918053, 918108, 918157, 918289, 918311, 918357, 918394, 918513, 918555, 918593, 918617, 918637, 918650, 918657, 918667, 918686, 918702,
918705, 918726, 918727, 918728, 918732, 918735, 918756, 918764, 918770, 918785, 918798, 918805, 918814, 918833, 918858, 918880, 918881, 918890, 918891, 918895, 918912, 918918, 918920, 918924, 918927,
918928, 918933, 918938, 918976, 919001, 919018, 919050, 919070, 919087, 919092, 919097, 919100, 919105, 919108, 919109, 919111, 919112, 919131, 919135, 919143, 919144, 919150, 919163, 919164, 919192,
919199, 919202, 919203, 919220, 919222, 919223, 919234, 919257, 919288, 919306, 919311, 919346, 919352, 919353, 919356, 919375, 919388, 919392, 919404, 919419, 919422, 919434, 919445, 919466, 919473,
919506, 919535, 919552, 919562, 919586, 919623, 919629, 919640, 919644, 919647, 919661, 919681, 919738, 919763, 919773, 919779, 919783, 919785, 919812, 919813, 919829, 919830, 919845, 919852, 919859,
919860, 919880, 919881, 919915, 919920, 919923, 919936, 919955, 919961, 919976, 919980, 920018, 920022, 920055, 920084, 920096, 920119, 920124, 920137, 920143, 920146, 920164, 920215, 920240, 920273,
920295, 920303, 920308, 920317, 920320, 920374, 920409, 920442, 920466, 920472, 920476, 920490, 920496, 920522, 920528, 920544, 920616, 920634, 920636, 920646, 920647, 920688, 920712, 920734, 920736,
920743, 920744, 920750, 920765, 920798, 920799, 920806, 920825, 920831, 920847, 920881, 920887, 920933, 920939, 920940, 920964, 921026, 921032, 921069, 921071, 921083, 921086, 921093, 921094, 921118,
921161, 921175, 921187, 921240, 921244, 921262, 921263, 921272, 921296, 921319, 921341, 921343, 921353, 921354, 921402, 921414, 921434, 921469, 921495, 921500, 921577, 921583, 921606, 921610, 921628,
921648, 921649, 921650, 921700, 921729, 921730, 921734, 921743, 921747, 921751, 921752, 921765, 921770, 921783, 921786, 921792, 921807, 921812, 921873, 921879, 921888, 921894, 921906, 921948, 921952,
921990, 922027, 922050, 922069, 922121, 922126, 922127, 922132, 922136, 922138, 922142, 922170, 922187, 922221, 922225, 922237, 922251, 922360, 922369, 922385, 922407, 922408, 922420, 922448, 922461,
922471, 922484, 922509, 922541, 922544, 922578, 922663, 922689, 922695, 922723, 922740, 922741, 922745, 922753, 922778, 922779, 922827, 922840, 922856, 922857, 922860, 922864, 922901, 922902, 922911,
922918, 922931, 922937, 922946, 922951, 922961, 922964, 922968, 922978, 923016, 923034, 923035, 923038, 923043, 923070, 923084, 923085, 923098, 923104, 923122, 923125, 923134, 923150, 923183, 923188,
923189, 923245, 923256, 923259, 923267, 923290, 923309, 923362, 923386, 923394, 923418, 923437, 923447, 923467, 923472, 923473, 923482, 923494, 923495, 923497, 923506, 923533, 923582, 923588, 923597,
923618, 923629, 923630, 923649, 923651, 923663, 923664, 923689, 923698, 923726, 923735, 923736, 923758, 923779, 923799, 923800, 923812, 923825, 923835, 923876, 923888, 923925, 923952, 923954, 923996,
924017, 924027, 924050, 924056, 924060, 924075, 924088, 924095, 924105, 924117, 924144, 924149, 924157, 924164, 924165, 924197, 924200, 924243, 924257, 924306, 924340, 924346, 924374, 924376, 924398,
924403, 924423, 924454, 924459, 924468, 924500, 924520, 924530, 924531, 924544, 924563, 924573, 924579, 924584, 924595, 924602, 924663, 924669, 924676, 924687, 924694, 924698, 924708, 924709, 924728,
924757, 924762, 924765, 924779, 924806, 924813, 924835, 924847, 924918, 924919, 924945, 924948, 924966, 924982, 924983, 925006, 925013, 925023, 925035, 925040, 925041, 925046, 925049, 925072, 925075,
925100, 925128, 925138, 925154, 925155, 925158, 925187, 925189, 925192, 925208, 925221, 925222, 925256, 925268, 925286, 925291, 925359, 925374, 925375, 925384, 925419, 925420, 925515, 925518, 925597,
925613, 925615, 925630, 925647, 925655, 925725, 925745, 925746, 925759, 925766, 925774, 925777, 925827, 925833, 925842, 925843, 925855, 925867, 925876, 925884, 925909, 925915, 925925, 925926, 925942,
925966, 925980, 925981, 925985, 925990, 925999, 926011, 926022, 926027, 926029, 926035, 926073, 926128, 926134, 926205, 926219, 926223, 926231, 926260, 926307, 926321, 926322, 926334, 926338, 926342,
926346, 926355, 926358, 926360, 926363, 926372, 926375, 926379, 926389, 926397, 926404, 926406, 926409, 926410, 926422, 926423, 926427, 926435, 926461, 926474, 926533, 926538, 926560, 926601, 926612,
926625, 926644, 926656, 926659, 926660, 926663, 926700, 926713, 926720, 926722, 926743, 926748, 926759, 926767, 926773, 926787, 926802, 926817, 926858, 926897, 926922, 926926, 926990, 927017, 927036,
927049, 927054, 927111, 927133, 927157, 927169, 927211, 927225, 927229, 927234, 927252, 927275, 927326, 927340, 927355, 927380, 927381, 927446, 927471, 927472, 927476, 927489, 927506, 927543, 927566,
927567, 927592, 927599, 927617, 927622, 927644, 927652, 927661, 927665, 927674, 927692, 927697, 927706, 927712, 927721, 927738, 927762, 927779, 927797, 927808, 927809, 927816, 927821, 927835, 927854,
927869, 927887, 927902, 927919, 927929, 927934, 927990, 927998, 928005, 928022, 928023, 928025, 928085, 928106, 928119, 928155, 928156, 928171, 928185, 928234, 928248, 928251, 928255, 928276, 928277,
928281, 928283, 928292, 928304, 928320, 928322, 928331, 928364, 928388, 928392, 928396, 928405, 928411, 928422, 928423, 928428, 928429, 928456, 928460, 928473, 928480, 928483, 928493, 928500, 928508,
928535, 928586, 928595, 928609, 928617, 928630, 928631, 928632, 928652, 928658, 928663, 928670, 928678, 928691, 928702, 928709, 928719, 928725, 928740, 928746, 928781, 928783, 928792, 928844, 928862,
928873, 928883, 928894, 928899, 928919, 928939, 928947, 928955, 928959, 928970, 929020, 929024, 929041, 929060, 929099, 929107, 929130, 929158, 929199, 929203, 929227, 929230, 929287, 929301, 929308,
929319, 929377, 929391, 929394, 929395, 929419, 929437, 929443, 929459, 929469, 929476, 929488, 929492, 929509, 929516, 929580, 929581, 929590, 929600, 929605, 929620, 929630, 929632, 929640, 929657,
929672, 929736, 929757, 929759, 929772, 929800, 929823, 929841, 929847, 929873, 929879, 929883, 929884, 929890, 929903, 929911, 929912, 929937, 929940, 929965, 929992, 929994, 930001, 930010, 930013,
930040, 930044, 930053, 930074, 930082, 930098, 930112, 930118, 930127, 930129, 930144, 930196, 930229, 930239, 930250, 930270, 930275, 930319, 930328, 930329, 930355, 930364, 930382, 930390, 930393,
930400, 930407, 930418, 930435, 930437, 930442, 930448, 930453, 930461, 930465, 930506, 930511, 930512, 930517, 930539, 930567, 930576, 930628, 930629, 930632, 930633, 930639, 930642, 930645, 930649,
930651, 930652, 930658, 930659, 930697, 930698, 930704, 930751, 930765, 930776, 930782, 930790, 930794, 930800, 930808, 930814, 930825, 930828, 930832, 930837, 930843, 930873, 930874, 930898, 930907,
930911, 930924, 930940, 930957, 930978, 930983, 930987, 930992, 931035, 931052, 931060, 931061, 931063, 931074, 931079, 931085, 931100, 931109, 931113, 931117, 931124, 931135, 931186, 931204, 931224,
931232, 931233, 931262, 931278, 931292, 931320, 931321, 931324, 931326, 931341, 931351, 931369, 931380, 931392, 931421, 931443, 931456, 931483, 931490, 931500, 931532, 931555, 931560, 931589, 931590,
931605, 931606, 931610, 931626, 931631, 931658, 931663, 931690, 931702, 931728, 931750, 931759, 931769, 931770, 931790, 931853, 931856, 931858, 931869, 931870, 931876, 931939, 931953, 931957, 931980,
931982, 931984, 932026, 932028, 932036, 932049, 932058, 932067, 932070, 932081, 932132, 932133, 932140, 932150, 932171, 932172, 932173, 932200, 932312, 932314, 932325, 932366, 932393, 932420, 932434,
932444, 932445, 932460, 932464, 932471, 932499, 932509, 932510, 932542, 932592, 932598, 932606, 932607, 932625, 932635, 932682, 932683, 932693, 932709, 932726, 932732, 932755, 932757, 932778, 932813,
932835, 932850, 932856, 932857, 932872, 932895, 932941, 932942, 932960, 932977, 932978, 933001, 933002, 933004, 933013, 933030, 933048, 933138, 933171, 933186, 933211, 933265, 933275, 933283, 933284,
933291, 933293, 933302, 933305, 933306, 933307, 933308, 933334, 933351, 933390, 933450, 933471, 933488, 933494, 933501, 933542, 933576, 933590, 933591, 933614, 933625, 933658, 933667, 933676, 933692,
933699, 933702, 933705, 933733, 933769, 933776, 933783, 933784, 933796, 933807, 933809, 933813, 933817, 933852, 933858, 933893, 933917, 933925, 933938, 933942, 933950, 933960, 933970, 933974, 933996,
934005, 934010, 934018, 934020, 934024, 934047, 934049, 934057, 934076, 934124, 934150, 934151, 934167, 934168, 934180, 934182, 934191, 934198, 934199, 934208, 934258, 934259, 934280, 934288, 934302,
934309, 934323, 934344, 934352, 934354, 934359, 934405, 934410, 934457, 934499, 934502, 934507, 934530, 934537, 934547, 934549, 934557, 934560, 934561, 934563, 934564, 934582, 934591, 934616, 934637,
934646, 934665, 934690, 934692, 934693, 934705, 934706, 934736, 934744, 934751, 934753, 934754, 934795, 934847, 934856, 934862, 934868, 934878, 934945, 934955, 934956, 934966, 934997, 935015, 935051,
935057, 935058, 935061, 935081, 935089, 935096, 935101, 935111, 935146, 935148, 935149, 935178, 935189, 935200, 935201, 935209, 935210, 935217, 935233, 935240, 935246, 935251, 935260, 935265, 935266,
935279, 935283, 935287, 935291, 935301, 935321, 935335, 935339, 935345, 935381, 935420, 935477, 935483, 935484, 935494, 935495, 935542, 935559, 935574, 935612, 935633, 935651, 935696, 935697, 935712,
935720, 935722, 935735, 935752, 935755, 935757, 935780, 935788, 935811, 935860, 935879, 935888, 935895, 935899, 935925, 935944, 935977, 935980, 935988, 935990, 935995, 936005, 936012, 936022, 936033,
936036, 936049, 936051, 936067, 936093, 936103, 936134, 936169, 936189, 936193, 936194, 936220, 936247, 936257, 936261, 936263, 936279, 936294, 936371, 936390, 936430, 936437, 936453, 936457, 936500,
936501, 936516, 936527, 936568, 936571, 936592, 936611, 936612, 936663, 936672, 936680, 936692, 936699, 936746, 936754, 936781, 936794, 936799, 936805, 936810, 936820, 936858, 936874, 936875, 936937,
936938, 936941, 936960, 936961, 936968, 936978, 936984, 936987, 936995, 937015, 937016, 937021, 937029, 937038, 937043, 937108, 937109, 937125, 937127, 937166, 937171, 937175, 937176, 937196, 937228,
937268, 937275, 937302, 937305, 937311, 937390, 937407, 937418, 937450, 937452, 937453, 937476, 937505, 937551, 937559, 937563, 937577, 937607, 937611, 937625, 937636, 937638, 937652, 937663, 937675,
937683, 937718, 937723, 937728, 937743, 937786, 937795, 937802, 937812, 937829, 937842, 937856, 937908, 937916, 937918, 937966, 937974, 937985, 937986, 937990, 937994, 937995, 937996, 938060, 938064,
938078, 938082, 938084, 938089, 938101, 938116, 938126, 938136, 938140, 938160, 938167, 938187, 938189, 938193, 938200, 938208, 938213, 938226, 938240, 938255, 938258, 938264, 938281, 938307, 938312,
938315, 938346, 938385, 938412, 938469, 938506, 938515, 938524, 938559, 938560, 938564, 938614, 938620, 938624, 938626, 938640, 938645, 938656, 938658, 938680, 938685, 938687, 938703, 938710, 938735,
938754, 938755, 938791, 938812, 938863, 938876, 938903, 938968, 938970, 938990, 939008, 939011, 939019, 939035, 939036, 939042, 939059, 939073, 939075, 939090, 939093, 939100, 939125, 939159, 939176,
939182, 939225, 939227, 939260, 939262, 939270, 939278, 939293, 939301, 939304, 939308, 939324, 939328, 939329, 939342, 939346, 939381, 939388, 939394, 939406, 939408, 939419, 939468, 939472, 939481,
939518, 939524, 939568, 939595, 939600, 939605, 939617, 939626, 939629, 939681, 939686, 939738, 939745, 939838, 939853, 939859, 939868, 939877, 939882, 939889, 939890, 939897, 939933, 939938, 939954,
939991, 940007, 940012, 940049, 940058, 940071, 940076, 940092, 940114, 940115, 940126, 940152, 940175, 940194, 940278, 940303, 940355, 940379, 940406, 940407, 940419, 940442, 940448, 940449, 940450,
940470, 940477, 940499, 940511, 940517, 940531, 940537, 940540, 940548, 940569, 940600, 940604, 940612, 940624, 940650, 940652, 940654, 940669, 940686, 940741, 940756, 940758, 940776, 940780, 940783,
940793, 940794, 940804, 940818, 940824, 940830, 940842, 940858, 940923, 940949, 940963, 940982, 941018, 941028, 941033, 941040, 941046, 941048, 941059, 941089, 941107, 941132, 941202, 941221, 941233,
941254, 941266, 941267, 941274, 941318, 941319, 941324, 941333, 941337, 941343, 941356, 941363, 941373, 941374, 941387, 941402, 941403, 941407, 941426, 941441, 941447, 941455, 941471, 941473, 941476,
941503, 941522, 941545, 941568, 941577, 941587, 941601, 941608, 941614, 941623, 941626, 941655, 941690, 941719, 941731, 941757, 941766, 941774, 941831, 941873, 941879, 941893, 941896, 941900, 941902,
941909, 941943, 941961, 941962, 941964, 941965, 941972, 941993, 941995, 942013, 942023, 942024, 942025, 942029, 942039, 942050, 942059, 942071, 942073, 942084, 942130, 942210, 942216, 942252, 942271,
942284, 942294, 942303, 942367, 942371, 942378, 942385, 942400, 942410, 942413, 942430, 942435, 942443, 942455, 942497, 942510, 942512, 942513, 942536, 942545, 942561, 942602, 942611, 942651, 942660,
942663, 942692, 942693, 942711, 942719, 942744, 942773, 942788, 942831, 942832, 942848, 942850, 942855, 942879, 942923, 942941, 942945, 942959, 942971, 942978, 942982, 942991, 942994, 943016, 943017,
943031, 943042, 943051, 943059, 943112, 943123, 943135, 943168, 943174, 943180, 943196, 943209, 943214, 943226, 943229, 943235, 943260, 943302, 943306, 943312, 943314, 943318, 943323, 943337, 943356,
943368, 943377, 943378, 943386, 943403, 943407, 943408, 943413, 943433, 943462, 943471, 943494, 943535, 943568, 943574, 943589, 943624, 943626, 943629, 943636, 943715, 943716, 943720, 943769, 943822,
943828, 943871, 943888, 943901, 943905, 943925, 943962, 943982, 943987, 943990, 944002, 944024, 944040, 944044, 944073, 944074, 944085, 944105, 944109, 944110, 944125, 944149, 944190, 944223, 944233,
944272, 944275, 944293, 944301, 944303, 944354, 944383, 944399, 944406, 944415, 944429, 944446, 944483, 944491, 944493, 944494, 944495, 944496, 944497, 944499, 944508, 944510, 944519, 944520, 944521,
944575, 944597, 944602, 944608, 944613, 944622, 944713, 944714, 944715, 944727, 944742, 944744, 944758, 944785, 944801, 944806, 944807, 944813, 944827, 944866, 944878, 944893, 944896, 944925, 944926,
944929, 944932, 944951, 944958, 944974, 945001, 945048, 945049, 945073, 945081, 945086, 945101, 945138, 945147, 945158, 945186, 945198, 945218, 945230, 945240, 945243, 945244, 945245, 945260, 945284,
945288, 945321, 945326, 945353, 945357, 945375, 945389, 945393, 945399, 945405, 945414, 945445, 945449, 945458, 945462, 945470, 945478, 945488, 945508, 945561, 945592, 945599, 945600, 945603, 945608,
945637, 945643, 945676, 945678, 945679, 945736, 945741, 945747, 945750, 945769, 945773, 945803, 945805, 945809, 945815, 945828, 945829, 945855, 945857, 945877, 945887, 945906, 945942, 945943, 945960,
945961, 945962, 945967, 945987, 946011, 946012, 946015, 946030, 946037, 946038, 946047, 946051, 946052, 946058, 946108, 946135, 946182, 946203, 946206, 946217, 946237, 946249, 946251, 946273, 946314,
946318, 946328, 946393, 946406, 946418, 946420, 946421, 946460, 946470, 946475, 946507, 946520, 946585, 946634, 946647, 946651, 946654, 946655, 946668, 946687, 946694, 946695, 946710, 946787, 946804,
946806, 946817, 946822, 946844, 946852, 946872, 946882, 946885, 946908, 946921, 946932, 946935, 946940, 946957, 946963, 946970, 946984, 946986, 946989, 947013, 947019, 947053, 947056, 947063, 947070,
947076, 947092, 947107, 947110, 947128, 947135, 947157, 947166, 947174, 947208, 947222, 947253, 947256, 947269, 947274, 947286, 947314, 947346, 947354, 947372, 947386, 947389, 947402, 947434, 947437,
947440, 947459, 947481, 947484, 947504, 947531, 947599, 947612, 947621, 947665, 947683, 947694, 947699, 947705, 947710, 947726, 947760, 947764, 947770, 947778, 947791, 947807, 947808, 947829, 947843,
947846, 947850, 947859, 947862, 947885, 947886, 947933, 947946, 947951, 947982, 947990, 948014, 948045, 948047, 948088, 948090, 948102, 948104, 948127, 948141, 948148, 948156, 948172, 948180, 948195,
948205, 948218, 948239, 948241, 948264, 948267, 948313, 948332, 948355, 948358, 948401, 948429, 948458, 948472, 948498, 948513, 948530, 948552, 948554, 948566, 948591, 948595, 948598, 948640, 948648,
948675, 948687, 948716, 948729, 948747, 948807, 948824, 948847, 948890, 948893, 948905, 948906, 948913, 948914, 948945, 949031, 949041, 949064, 949072, 949097, 949105, 949109, 949110, 949118, 949132,
949137, 949138, 949142, 949161, 949189, 949197, 949213, 949318, 949330, 949334, 949355, 949379, 949381, 949389, 949393, 949437, 949484, 949490, 949500, 949509, 949514, 949533, 949551, 949560, 949563,
949608, 949638, 949644, 949648, 949683, 949695, 949730, 949738, 949750, 949776, 949785, 949804, 949808, 949862, 949873, 949878, 949890, 949891, 949894, 949896, 949919, 949937, 949962, 949963, 949979,
949992, 950003, 950010, 950019, 950020, 950024, 950025, 950049, 950061, 950092, 950099, 950101, 950105, 950152, 950163, 950171, 950172, 950175, 950176, 950184, 950202, 950217, 950279, 950287, 950310,
950324, 950331, 950351, 950363, 950372, 950373, 950383, 950402, 950418, 950440, 950449, 950455, 950484, 950486, 950508, 950510, 950512, 950518, 950519, 950559, 950586, 950601, 950603, 950647, 950648,
950652, 950690, 950725, 950764, 950768, 950830, 950836, 950837, 950838, 950843, 950866, 950876, 950896, 950924, 950941, 950951, 950962, 950963, 950979, 950981, 951020, 951049, 951054, 951058, 951069,
951075, 951114, 951117, 951147, 951157, 951224, 951276, 951280, 951281, 951304, 951320, 951336, 951352, 951357, 951366, 951370, 951371, 951392, 951404, 951469, 951478, 951486, 951497, 951503, 951505,
951519, 951537, 951549, 951560, 951572, 951589, 951605, 951624, 951665, 951673, 951681, 951699, 951700, 951712, 951744, 951745, 951746, 951775, 951802, 951806, 951839, 951840, 951850, 951892, 951905,
951910, 951915, 951916, 951922, 951923, 951924, 951940, 951951, 951975, 952026, 952027, 952031, 952032, 952033, 952035, 952036, 952049, 952066, 952076, 952099, 952166, 952169, 952180, 952184, 952185,
952189, 952200, 952201, 952238, 952252, 952264, 952269, 952298, 952358, 952394, 952400, 952414, 952419, 952422, 952424, 952435, 952437, 952441, 952447, 952450, 952462, 952483, 952497, 952507, 952511,
952512, 952521, 952526, 952533, 952573, 952590, 952596, 952614, 952617, 952623, 952629, 952630, 952638, 952683
